EMBL GEMs Azospirillum halopraeferens DSM 3675: Alternate Carbon Metabolism
Organism: Azospirillum halopraeferens DSM 3675
122 reactions and 124 genes.
The model file names no subsystems; reactions are grouped by the subsystem or pathway that their identifiers have in BiGG, VMH, KEGG or MetaCyc, so a group may be only a fragment of its pathway.

1. 2-dehydro-D-gluconate reductase (NADH)
   H+ + NADH + 2-Dehydro-D-gluconate → D-Gluconate + NAD+  (cytosol)
   Genes: WP_029006719.1 or WP_029008214.1

2. 5-dehydro-D-gluconate reductase, EC 1.1.1.69
   5-Dehydro-D-gluconate + H+ + NADPH ⇌ D-Gluconate + NADP+  (cytosol)
   Genes: WP_029008976.1

3. 2-dehydro-D-gluconate reductase (NADPH), EC 1.1.1.215
   H+ + NADPH + 2-Dehydro-D-gluconate → D-Gluconate + NADP+  (cytosol)
   Genes: WP_029006719.1 or WP_029008214.1

4. 2hh24dd hydratase
   H2O + 2-Hydroxyhepta-2-4-dienedioate → 2,4-Dihydroxyhept-2-enedioate  (cytosol)
   Genes: WP_029010059.1

5. 2,4-dihydroxyhept-2-ene-1,7-dioic acid aldolase, EC 4.1.2.52
   2,4-Dihydroxyhept-2-enedioate → Pyruvate + Succinic semialdehyde  (cytosol)
   Genes: WP_029010264.1

6. 2-dehydro-3-deoxy-6-phosphogalactonate aldolase, EC 4.1.2.55
   2-Dehydro-3-deoxy-D-galactonate 6-phosphate ⇌ Glyceraldehyde 3-phosphate + Pyruvate  (cytosol)
   Genes: WP_029011308.1

7. Tagatose-bisphosphate aldolase, EC 4.1.2.40
   D-Tagatose 1,6-biphosphate ⇌ Dihydroxyacetone phosphate + Glyceraldehyde 3-phosphate  (cytosol)

8. Glycerol-3-phosphate dehydrogenase (NADP), EC 1.1.1.94
   Glycerol 3-phosphate + NADP+ ⇌ Dihydroxyacetone phosphate + H+ + NADPH  (cytosol)
   Genes: WP_029009449.1

9. Arabinose-5-phosphate isomerase, EC 5.3.1.13
   D-Ribulose 5-phosphate ⇌ D-Arabinose 5-phosphate  (cytosol)
   Genes: WP_051341396.1 or WP_084536753.1

10. N-acetylmuramate 6-phosphate hydrolase, EC 4.2.1.126
   N-acetylmuramate 6-phosphate + H2O → N-Acetyl-D-glucosamine 6-phosphate + D-Lactate  (cytosol)

11. N-acetylglucosamine-6-phosphate deacetylase, EC 3.5.1.25
   N-Acetyl-D-glucosamine 6-phosphate + H2O → Acetate + D-Glucosamine 6-phosphate  (cytosol)
   Genes: WP_029007703.1 or WP_029009961.1

12. N-acetylmannosamine 6-phosphate epimerase, EC 5.1.3.9
   N-Acetyl-D-mannosamine 6-phosphate ⇌ N-Acetyl-D-glucosamine 6-phosphate  (cytosol)

13. Alcohol dehydrogenase (methanol), EC 1.1.1.244
   Methanol + NAD+ ⇌ Formaldehyde + H+ + NADH  (cytosol)
   Genes: WP_035692988.1

14. Alcohol dehydrogenase (glycerol), EC 1.1.1.72
   D-Glyceraldehyde + H+ + NADH ⇌ Glycerol + NAD+  (cytosol)
   Genes: WP_029008346.1 or WP_029010178.1 or WP_035692988.1

15. Glycerol kinase, EC 2.7.1.30
   ATP + Glycerol → ADP + Glycerol 3-phosphate + H+  (cytosol)
   Genes: WP_029009917.1

16. Alcohol dehydrogenase (butanol), EC 1.1.1, 1.1.1.-
   NAD+ + Butanol ⇌ Butanal + H+ + NADH  (cytosol)
   Genes: WP_035692988.1

17. Aldehyde dehydrogenase (butanal, NAD)
   Butanal + H2O + NAD+ → Butyrate (n-C4:0) + 2 H+ + NADH  (cytosol)
   Genes: WP_029008220.1

18. Acetyl-CoA:butyrate-CoA transferase, EC 2.8.3.8
   Acetyl-CoA + Butyrate (n-C4:0) → Acetate + Butanoyl-CoA  (cytosol)
   Genes: WP_029009487.1 and WP_029009488.1

19. Aldehyde dehydrogenase (phenylacetaldehyde, NAD), EC 1.2.1.5
   H2O + NAD+ + Phenylacetaldehyde ⇌ 2 H+ + NADH + Phenylacetic acid  (cytosol)
   Genes: WP_029010022.1

20. Phenylacetate-CoA ligase, EC 6.2.1.30
   ATP + CoA + Phenylacetic acid → AMP + Phenylacetyl-CoA + Diphosphate  (cytosol)
   Genes: WP_029010023.1 or WP_035692487.1

21. Ring 1,2-phenylacetyl-CoA epoxidase (NADPH)
   H+ + NADPH + O2 + Phenylacetyl-CoA → H2O + NADP+ + Ring 1,2-epoxyphenylacetyl-CoA  (cytosol)

22. Ring 1,2-epoxyphenylacetyl-CoA isomerase (oxepin-CoA forming)
   Ring 1,2-epoxyphenylacetyl-CoA ⇌ 2-oxepin-2(3H)-ylideneacetyl-CoA  (cytosol)
   Genes: WP_029009021.1

23. Oxepin-CoA hydrolase/ 3-oxo-5,6-dehydrosuberyl-CoA semialdehyde dehydrogenase (NADP+)
   2-oxepin-2(3H)-ylideneacetyl-CoA + 2 H2O + NADP+ → 3-oxo-5,6-dehydrosuberyl-CoA + 2 H+ + NADPH  (cytosol)
   Genes: WP_029008954.1

24. 3-oxo-5,6-dehydrosuberyl-CoA thiolase, EC 2.3.1.223
   3-oxo-5,6-dehydrosuberyl-CoA + CoA → 2,3-dehydroadipyl-CoA + Acetyl-CoA  (cytosol)
   Genes: WP_029009021.1 and WP_029009024.1

25. 2,3-dehydroadipyl-CoA hydratase, EC 4.2.1.17
   2,3-dehydroadipyl-CoA + H2O ⇌ (3S)-3-Hydroxyadipyl-CoA  (cytosol)
   Genes: WP_029009939.1

26. 3-hydroxyadipyl-CoA dehydrogenase (NAD+), EC 1.1.1.35
   (3S)-3-Hydroxyadipyl-CoA + NAD+ ⇌ H+ + NADH + 3-Oxoadipyl-CoA  (cytosol)

27. Acetyl-CoA:acetoacetyl-CoA transferase, EC 2.8.3.8
   Acetoacetate + Acetyl-CoA → Acetoacetyl-CoA + Acetate  (cytosol)
   Genes: WP_029009487.1 and WP_029009488.1

28. Acetyl-CoA:hexanoate-CoA transferase, EC 2.8.3.8
   Acetyl-CoA + Hexanoate (n-C6:0) → Acetate + Hexanoyl-CoA (n-C6:0CoA)  (cytosol)
   Genes: WP_029009487.1 and WP_029009488.1

29. Aldehyde dehydrogenase (propanal, NADP)
   H2O + NADP+ + Propanal → 2 H+ + NADPH + Propionate (n-C3:0)  (cytosol)
   Genes: WP_029009209.1

30. Acetate-CoA ligase (ADP-forming), EC 6.2.1.13
   ATP + CoA + Propionate (n-C3:0) → ADP + Phosphate + Propanoyl-CoA  (cytosol)
   Genes: WP_029009444.1

31. Pyruvate synthase
   2-Oxobutanoate + CoA + Ferredoxin (oxidized form 4:2) ⇌ CO2 + H+ + Propanoyl-CoA + Ferredoxin (reduced form 4:2)  (cytosol)

32. 4-methyl-2-oxopentaoate dehydrogenase (ferredoxin)
   4-Methyl-2-oxopentanoate + CoA + Ferredoxin (oxidized form 4:2) ⇌ CO2 + H+ + Isovaleryl-CoA + Ferredoxin (reduced form 4:2)  (cytosol)

33. 3-oxoacid CoA-transferase (Succinyl-CoA: 3-methylbutanoate)
   Succinyl-CoA + 3-Methylbutanoic acid ⇌ Succinate + Isovaleryl-CoA  (cytosol)

34. Phosphate acetyltransferase, EC 2.3.1.8
   Phosphate + Propanoyl-CoA → CoA + Propanoyl phosphate  (cytosol)

35. Propionate kinase, EC 2.7.2.15
   ADP + Propanoyl phosphate ⇌ ATP + Propionate (n-C3:0)  (cytosol)
   Genes: WP_029009538.1 or WP_035692918.1

36. Allantoate amidohydrolase, EC 3.5.3.9
   Allantoate + 2 H+ + 2 H2O → CO2 + 2 Ammonium + (-)-Ureidoglycolate  (cytosol)
   Genes: WP_084536865.1

37. N-acetyl-D-mannosamine kinase, EC 2.7.1.60
   N-Acetyl-D-mannosamine + ATP → N-Acetyl-D-mannosamine 6-phosphate + ADP + H+  (cytosol)
   Genes: WP_035693733.1

38. L-fucose isomerase, EC 5.3.1.3
   D Arabinose ⇌ D-Ribulose  (cytosol)
   Genes: WP_051341366.1

39. 6-phospho-beta-glucosidase
   H2O + 6pgg c → D-Glucose 6-phosphate + D-Glucose  (cytosol)
   Genes: WP_029007315.1

40. Phosphoglucomutase, EC 5.4.2.5
   D-Glucose 1-phosphate ⇌ D-Glucose 6-phosphate  (cytosol)
   Genes: WP_029010189.1 or WP_029011049.1

41. Alpha,alpha-trehalose-phosphate synthase (UDP-forming), EC 2.4.1.15
   D-Glucose 6-phosphate + UDPglucose → H+ + Alpha,alpha'-Trehalose 6-phosphate + UDP  (cytosol)
   Genes: WP_029008642.1

42. Trehalose-6-phosphate hydrolase, EC 3.2.1.93
   H2O + Alpha,alpha'-Trehalose 6-phosphate → D-Glucose 6-phosphate + D-Glucose  (cytosol)
   Genes: WP_035690642.1

43. Trehalose-phosphatase, EC 3.1.3.12
   H2O + Alpha,alpha'-Trehalose 6-phosphate → Phosphate + Trehalose  (cytosol)
   Genes: WP_029008642.1 or WP_029009538.1 or WP_051340510.1

44. Maltose trehalose isomerase, EC 5.4.99.16
   Trehalose ⇌ Maltose  (cytosol)
   Genes: WP_029007131.1 or WP_029010997.1

45. Amylomaltase (maltotriose), EC 2.4.1.25
   Maltose + Maltotriose → D-Glucose + Maltotetraose  (cytosol)
   Genes: WP_035690694.1

46. Amylomaltase (maltotetraose), EC 2.4.1.25
   Maltose + Maltotetraose → D-Glucose + Maltopentaose  (cytosol)
   Genes: WP_035690694.1

47. Amylomaltase (maltopentaose), EC 2.4.1.25
   Maltose + Maltopentaose → D-Glucose + Maltohexaose  (cytosol)
   Genes: WP_035690694.1

48. Amylomaltase (maltohexaose), EC 2.4.1.25
   Maltose + Maltohexaose → D-Glucose + Maltoheptaose  (cytosol)
   Genes: WP_035690694.1

49. Maltodextrin glucosidase (maltoheptaose), EC 3.2.1.20
   H2O + Maltoheptaose → D-Glucose + Maltohexaose  (cytosol)
   Genes: WP_029010215.1

50. Maltodextrin glucosidase (maltohexaose), EC 3.2.1.20
   H2O + Maltohexaose → D-Glucose + Maltopentaose  (cytosol)
   Genes: WP_029010215.1

51. Maltodextrin glucosidase (maltopentaose), EC 3.2.1.74
   H2O + Maltopentaose → D-Glucose + Maltotetraose  (cytosol)
   Genes: WP_029010215.1

52. Maltodextrin glucosidase (maltotetraose)
   H2O + Maltotetraose → D-Glucose + Maltotriose  (cytosol)
   Genes: WP_029010215.1

53. Maltodextrin glucosidase (maltotriose), EC 3.2.1.20
   H2O + Maltotriose → D-Glucose + Maltose  (cytosol)
   Genes: WP_029010215.1

54. Maltooligosyltrehalose synthase (maltotetraose)
   Maltotetraose → Maltosyltrehalose  (cytosol)
   Genes: WP_029007100.1

55. Maltooligosyltrehalose trehalohydrolase (maltosyltrehalose)
   H2O + Maltosyltrehalose → Maltose + Trehalose  (cytosol)
   Genes: WP_029007101.1

56. Maltooligosyltrehalose synthase (maltopentaose)
   Maltopentaose → Maltotriosyltrehalose  (cytosol)
   Genes: WP_029007100.1

57. Maltooligosyltrehalose trehalohydrolase (maltotriosyltrehalose)
   H2O + Maltotriosyltrehalose → Maltotriose + Trehalose  (cytosol)
   Genes: WP_029007101.1

58. Maltooligosyltrehalose synthase (maltohexaose)
   Maltohexaose → Maltotetraosyltrehalose  (cytosol)
   Genes: WP_029007100.1

59. Maltooligosyltrehalose trehalohydrolase (maltotetraosyltrehalose)
   H2O + Maltotetraosyltrehalose → Maltotetraose + Trehalose  (cytosol)
   Genes: WP_029007101.1

60. Maltooligosyltrehalose synthase (maltoheptaose)
   Maltoheptaose → Maltopentaosyltrehalose  (cytosol)
   Genes: WP_029007100.1

61. Maltooligosyltrehalose trehalohydrolase (maltopentaosyltrehalose)
   H2O + Maltopentaosyltrehalose → Maltopentaose + Trehalose  (cytosol)
   Genes: WP_029007101.1

62. 3,5-cyclic-nucleotide phosphodiesterase
   H2O + Cyclic diguanosine monophosphate → H+ + 5-Phosphoguanylyl(3->5)guanosine  (cytosol)
   Genes: WP_029010954.1 or WP_029011329.1 or WP_035692607.1 or WP_051340107.1 or WP_051340616.1 or WP_051340933.1 or WP_051340993.1 or WP_051341020.1 or WP_084536903.1

63. Dihydroxyacetone phosphotransferase, EC 2.7.1.121
   Dihydroxyacetone + Phosphoenolpyruvate → Dihydroxyacetone phosphate + Pyruvate  (cytosol)
   Genes: WP_029007020.1 and WP_029010704.1 and WP_029010705.1 and WP_035690670.1 and WP_035690671.1

64. D(-)-tartrate dehydratase, EC 4.2.1.81
   D-tartrate → H2O + Oxaloacetate  (cytosol)
   Genes: WP_029008012.1

65. Beta-fructofuranosidase, EC 3.2.1.26
   H2O + Sucrose 6-phosphate → D-Fructose + D-Glucose 6-phosphate  (cytosol)
   Genes: WP_029006856.1

66. Hexokinase (D-fructose:ATP), EC 2.7.1.4
   ATP + D-Fructose → ADP + D-Fructose 6-phosphate + H+  (cytosol)
   Genes: WP_029010190.1 or WP_029010191.1 or WP_035692031.1

67. Mannose-6-phosphate isomerase, EC 5.3.1.8
   D-Mannose 6-phosphate ⇌ D-Fructose 6-phosphate  (cytosol)
   Genes: WP_029008255.1 or WP_035693646.1

68. Fructose-1-phosphate kinase, EC 2.7.1.56
   ATP + D-Fructose 1-phosphate → ADP + D-Fructose 1,6-bisphosphate + H+  (cytosol)
   Genes: WP_029009871.1

69. Glycerol-2-phosphate phosphatase, EC 3.1.3.19
   Glycerol 2-phosphate + H2O → Glycerol + Phosphate  (cytosol)
   Genes: WP_051340251.1

70. Galactonate dehydratase, EC 4.2.1.6
   D-Galactonate → 2-Dehydro-3-deoxy-D-galactonate + H2O  (cytosol)
   Genes: WP_029010810.1 or WP_029011308.1

71. 2-dehydro-3-deoxygalactonokinase, EC 2.7.1.58
   2-Dehydro-3-deoxy-D-galactonate + ATP → 2-Dehydro-3-deoxy-D-galactonate 6-phosphate + ADP + H+  (cytosol)
   Genes: WP_029011307.1

72. Aldose-1-epimerase, EC 5.1.3.3
   Beta D-Galactose → D-Galactose  (periplasm)
   Genes: WP_029009247.1

73. A-galactosidase (melibiose), EC 3.2.1.22
   H2O + Melibiose → D-Galactose + D-Glucose  (cytosol)
   Genes: WP_029007323.1 or WP_029010215.1

74. Galactokinase, EC 2.7.1.6
   ATP + D-Galactose ⇌ ADP + Alpha-D-Galactose 1-phosphate + H+  (cytosol)

75. UDPglucose--hexose-1-phosphate uridylyltransferase, EC 2.7.7.12
   Alpha-D-Galactose 1-phosphate + UDPglucose ⇌ D-Glucose 1-phosphate + UDPgalactose  (cytosol)

76. UDPglucose 4-epimerase, EC 5.1.3.2
   UDPglucose ⇌ UDPgalactose  (cytosol)
   Genes: WP_029006875.1 or WP_029008229.1 or WP_029008302.1 or WP_029008365.1 or WP_029008367.1 or WP_051341144.1

77. Glucarate dehydratase, EC 4.2.1.40
   D-Glucarate → 5-Dehydro-4-deoxy-D-glucarate + H2O  (cytosol)
   Genes: WP_084536896.1

78. 5-dehydro-4-deoxyglucarate aldolase, EC 4.1.2.20
   5-Dehydro-4-deoxy-D-glucarate → 2-Hydroxy-3-oxopropanoate + Pyruvate  (cytosol)
   Genes: WP_029010264.1

79. Hydroxypyruvate isomerase, EC 5.3.1.22
   Hydroxypyruvate ⇌ 2-Hydroxy-3-oxopropanoate  (cytosol)
   Genes: WP_051341174.1

80. Tartronate semialdehyde reductase, EC 1.1.1.60
   2-Hydroxy-3-oxopropanoate + H+ + NADH ⇌ (R)-Glycerate + NAD+  (cytosol)
   Genes: WP_029009064.1 or WP_029010262.1

81. Glucuronate isomerase (D-glucuronate), EC 5.3.1.12
   D-Glucuronate ⇌ D-Fructuronate  (cytosol)
   Genes: WP_029008322.1 or WP_029010216.1

82. Mannonate oxidoreductase, EC 1.1.1.57
   D-Mannonate + NAD+ ⇌ D-Fructuronate + H+ + NADH  (cytosol)
   Genes: WP_035691822.1

83. Glucuronate isomerase (D-galacturonate), EC 5.3.1.12
   D-Galacturonate ⇌ D-Tagaturonate  (cytosol)
   Genes: WP_029008322.1 or WP_029010216.1

84. Glucuronate 1-phosphate phosphatase (periplasm)
   D-Glucuronate 1-phosphate + H2O → D-Glucuronate + Phosphate  (periplasm)

85. Hydroxypyruvate reductase (NADH), EC 1.1.1.81
   H+ + Hydroxypyruvate + NADH → (R)-Glycerate + NAD+  (cytosol)
   Genes: WP_029006719.1 or WP_029006768.1 or WP_029008214.1 or WP_029009354.1 or WP_029010742.1 or WP_029011089.1

86. Hydroxypyruvate reductase (NADPH), EC 1.1.1.81
   H+ + Hydroxypyruvate + NADPH → (R)-Glycerate + NADP+  (cytosol)
   Genes: WP_029006719.1 or WP_029008214.1 or WP_029011089.1

87. L-idonate 5-dehydrogenase, EC 1.1.1.366
   5-Dehydro-D-gluconate + H+ + NADH ⇌ L-Idonate + NAD+  (cytosol)
   Genes: WP_029008975.1

88. L-indonate 5-dehydrogenase (NADP), EC 1.1.1.264
   5-Dehydro-D-gluconate + H+ + NADPH → L-Idonate + NADP+  (cytosol)
   Genes: WP_029008975.1

89. Ketoinositol reductase
   Myo-Inositol + NADP+ ⇌ H+ + NADPH + 2-Inosose  (cytosol)
   Genes: WP_029010506.1

90. Lactaldehyde dehydrogenase, EC 1.2.1.22
   H2O + L-Lactaldehyde + NAD+ → 2 H+ + L-Lactate + NADH  (cytosol)
   Genes: WP_029008220.1 or WP_029008346.1 or WP_029009209.1 or WP_029011088.1

91. Lacaldehyde reductase (S-propane-1,2-diol forming), EC 1.1.1.77
   H+ + L-Lactaldehyde + NADH ⇌ (S)-Propane-1,2-diol + NAD+  (cytosol)
   Genes: WP_029009544.1 or WP_029009696.1

92. 2-methylcitrate dehydratase, EC 4.2.1.79
   2-Methylcitrate → Cis-2-Methylaconitate + H2O  (cytosol)

93. 2-methylisocitrate dehydratase, EC 4.2.1.99
   Cis-2-Methylaconitate + H2O ⇌ Methylisocitrate  (cytosol)
   Genes: WP_029008590.1 or WP_029009361.1

94. Methylmalonyl-CoA mutase
   Succinyl-CoA → (S)-Methylmalonyl-CoA  (cytosol)
   Genes: WP_029008890.1

95. Methylmalonyl-CoA decarboxylase, EC 4.1.1.9
   H+ + (S)-Methylmalonyl-CoA → CO2 + Propanoyl-CoA  (cytosol)

96. Methylmalonyl-CoA epimerase, EC 5.1.99.1
   (R)-Methylmalonyl-CoA ⇌ (S)-Methylmalonyl-CoA  (cytosol)
   Genes: WP_029008469.1 or WP_029009831.1

97. Methylmalonyl-CoA mutase, EC 5.4.99.2
   Succinyl-CoA → (R)-Methylmalonyl-CoA  (cytosol)
   Genes: WP_029008890.1

98. D-mannonate hydrolyase, EC 4.2.1.8
   D-Mannonate → 2-Dehydro-3-deoxy-D-gluconate + H2O  (cytosol)
   Genes: WP_029010210.1

99. 2-dehydro-3-deoxygluconokinase, EC 2.7.1.45
   2-Dehydro-3-deoxy-D-gluconate + ATP → 2-Dehydro-3-deoxy-D-gluconate 6-phosphate + ADP + H+  (cytosol)
   Genes: WP_029008808.1 or WP_035690735.1

100. 2-oxopent-4-enoate hydratase, EC 4.2.1.80
   H2O + 2-Oxopent-4-enoate → 4-Hydroxy-2-oxopentanoate  (cytosol)
   Genes: WP_029010056.1 or WP_029010059.1

101. 4-hydroxy-2-oxopentanoate aldolase, EC 4.1.3.39
   4-Hydroxy-2-oxopentanoate → Acetaldehyde + Pyruvate  (cytosol)
   Genes: WP_029010058.1

102. Aldehyde dehydrogenase (acetaldehyde, NAD), EC 1.2.1.5
   Acetaldehyde + H2O + NAD+ → Acetate + 2 H+ + NADH  (cytosol)
   Genes: WP_029008220.1 or WP_029008724.1 or WP_029009083.1 or WP_029009209.1 or WP_029010022.1 or WP_029010625.1 or WP_051341576.1

103. Aldehyde dehydrogenase (acetaldehyde, NADP), EC 1.2.1.5
   Acetaldehyde + H2O + NADP+ → Acetate + 2 H+ + NADPH  (cytosol)
   Genes: WP_029009209.1

104. Phosphofructokinase, EC 2.7.1.56
   ATP + D-Tagatose 6-phosphate → ADP + H+ + D-Tagatose 1,6-biphosphate  (cytosol)
   Genes: WP_029008835.1

105. Phosphoglycolate phosphatase, EC 3.1.3.18
   2-Phosphoglycolate + H2O → Glycolate + Phosphate  (cytosol)
   Genes: WP_029007733.1 or WP_029008932.1 or WP_029010204.1

106. Glycolate oxidase
   Glycolate + Ubiquinone-8 → Glyoxylate + Ubiquinol-8  (cytosol)
   Genes: (WP_029011123.1 and WP_029011124.1) or (WP_029011123.1 and WP_029011124.1 and WP_029011125.1)

107. Glycolate oxidase
   Glycolate + Menaquinone 8 → Glyoxylate + Menaquinol 8  (cytosol)
   Genes: (WP_029011123.1 and WP_029011124.1) or (WP_029011123.1 and WP_029011124.1 and WP_029011125.1)

108. Glycolate oxidase
   2-Demethylmenaquinone 8 + Glycolate → 2-Demethylmenaquinol 8 + Glyoxylate  (cytosol)
   Genes: (WP_029011123.1 and WP_029011124.1) or (WP_029011123.1 and WP_029011124.1 and WP_029011125.1)

109. Phosphomannomutase, EC 5.4.2.8
   D-Mannose 1-phosphate ⇌ D-Mannose 6-phosphate  (cytosol)
   Genes: WP_029007633.1 or WP_029008255.1

110. Mannose 6-phosphate phosphatase
   H2O + D-Mannose 6-phosphate → D-Mannose + Phosphate  (cytosol)
   Genes: WP_029009168.1

111. Hexokinase (D-mannose:ATP), EC 2.7.1.7
   ATP + D-Mannose → ADP + H+ + D-Mannose 6-phosphate  (cytosol)

112. Phosphopentomutase, EC 5.4.2, 5.4.2.2, 5.4.2.7
   Alpha-D-Ribose 1-phosphate ⇌ Alpha-D-Ribose 5-phosphate  (cytosol)
   Genes: WP_029009623.1

113. Phosphopentomutase 2 (deoxyribose), EC 5.4.2.7
   2-Deoxy-D-ribose 1-phosphate ⇌ 2-Deoxy-D-ribose 5-phosphate  (cytosol)

114. Deoxyribose-phosphate aldolase, EC 4.1.2.4
   2-Deoxy-D-ribose 5-phosphate → Acetaldehyde + Glyceraldehyde 3-phosphate  (cytosol)
   Genes: WP_051341551.1

115. Ribokinase, EC 2.7.1.15
   ATP + D-Ribose → ADP + H+ + Alpha-D-Ribose 5-phosphate  (cytosol)
   Genes: WP_029008387.1

116. Sucrose hydrolyzing enzyme, EC 3.2.1.48
   H2O + Sucrose → D-Fructose + D-Glucose  (cytosol)
   Genes: WP_029006856.1

117. Formyl-CoA Transferase, EC 2.8.3.16
   Formyl-CoA + Oxalate ⇌ Formate + Oxalyl-CoA  (cytosol)
   Genes: WP_029009646.1

118. Oxalyl-CoA decarboxylase, EC 4.1.1.8
   H+ + Oxalyl-CoA → CO2 + Formyl-CoA  (cytosol)
   Genes: WP_029011384.1

119. Gamma-glutamyl-gamma aminobutyric acid dehydrogenase, EC 1.2.1.-
   Gamma-glutamyl-gamma-butyraldehyde + H2O + NADP+ ⇌ Gamma-glutamyl-gamma aminobutyric acid + 2 H+ + NADPH  (cytosol)
   Genes: WP_029008724.1

120. Gamma-glutamyl-gamma-aminobutyric acid hydrolase, EC 3.5.1.94
   Gamma-glutamyl-gamma aminobutyric acid + H2O → 4-Aminobutanoate + L-Glutamate  (cytosol)
   Genes: WP_029010776.1

121. Gamma glutamyl putrescine synthase, EC 6.3.1.11
   ATP + L-Glutamate + Putrescine → ADP + Gamma-glutamyl-putrescine + H+ + Phosphate  (cytosol)
   Genes: WP_029008420.1

122. Gamma glutamyl putrescine oxidase
   Gamma-glutamyl-putrescine + H2O + O2 → Gamma-glutamyl-gamma-butyraldehyde + Hydrogen peroxide + Ammonium  (cytosol)
   Genes: WP_029008419.1